1,6-anhydro-N-acetylmuramate degradation in Lysobacter antibioticus

Class: Amino-sugar metabolism. Proteins placed by automatic annotation (unreviewed entries).

Member: anhydro-N-acetylmuramic acid kinase (EC 2.7.1.170). Genes: anmK (LA76x_4624, A0A0S2FGT9)
  1,6-anhydro-N-acetyl-beta-muramate + ATP + H2O = N-acetyl-D-muramate 6-phosphate + ADP + H(+) [RHEA:24952]
